Pyrimidine metabolism - Nibribacter ruber
KEGG pathway nib00240
Organism: Nibribacter ruber (Prokaryotes > Bacteria > Bacteroidota > Nibribacter)
Derived from the reference map by orthology, which does not show that the pathway is active here.
Class: Metabolism > Nucleotide metabolism

Pyrimidine ribonucleotide biosynthesis, UMP => UDP/UTP,CDP/CTP (module M00052, complete in this genome):
(1) UMP <=> UDP. ATP + UMP <=> ADP + UDP (R00158, EC 2.7.4.22). Catalysed by uridylate kinase: GU926_15220.
(2) UDP <=> UTP. ATP + UDP <=> ADP + UTP (R00156, EC 2.7.4.6). Catalysed by nucleoside-diphosphate kinase: GU926_14810.
(3) UTP => CTP. ATP + UTP + Ammonia <=> ADP + Orthophosphate + CTP (R00571, EC 6.3.4.2). Catalysed by CTP synthase: GU926_01450. Alternatively: ATP + UTP + L-Glutamine + H2O <=> ADP + Orthophosphate + CTP + L-Glutamate (R00573, EC 6.3.4.2). Catalysed by CTP synthase: GU926_01450.
(4) CTP <=> CDP. ATP + CDP <=> ADP + CTP (R00570, EC 2.7.4.6). Catalysed by nucleoside-diphosphate kinase: GU926_14810.

Deoxyribonucleotide biosynthesis, ADP/GDP/CDP/UDP => dATP/dGTP/dCTP/dUTP (module M00053, complete in this genome):
(1) ADP => dADP. dADP + Thioredoxin disulfide + H2O <=> Thioredoxin + ADP (R02017, EC 1.17.4.1). Catalysed by ribonucleoside-diphosphate reductase alpha chain: GU926_11425, GU926_02475; ribonucleoside-diphosphate reductase beta chain: GU926_11420.
(2) dADP => dATP. ATP + dADP <=> ADP + dATP (R01137, EC 2.7.4.6). Catalysed by nucleoside-diphosphate kinase: GU926_14810.
(3) New starting compound: GDP => dGDP. dGDP + Thioredoxin disulfide + H2O <=> GDP + Thioredoxin (R02019, EC 1.17.4.1). Catalysed by ribonucleoside-diphosphate reductase alpha chain: GU926_11425, GU926_02475; ribonucleoside-diphosphate reductase beta chain: GU926_11420.
(4) dGDP => dGTP. ATP + dGDP <=> ADP + dGTP (R01857, EC 2.7.4.6). Catalysed by nucleoside-diphosphate kinase: GU926_14810.
(5) New starting compound: CDP => dCDP. dCDP + Thioredoxin disulfide + H2O <=> Thioredoxin + CDP (R02024, EC 1.17.4.1). Catalysed by ribonucleoside-diphosphate reductase alpha chain: GU926_11425, GU926_02475; ribonucleoside-diphosphate reductase beta chain: GU926_11420.
(6) dCDP <=> dCTP. ATP + dCDP <=> ADP + dCTP (R02326, EC 2.7.4.6). Catalysed by nucleoside-diphosphate kinase: GU926_14810.
(7) New starting compound: UDP => dUDP. dUDP + Thioredoxin disulfide + H2O <=> Thioredoxin + UDP (R02018, EC 1.17.4.1). Catalysed by ribonucleoside-diphosphate reductase alpha chain: GU926_11425, GU926_02475; ribonucleoside-diphosphate reductase beta chain: GU926_11420.
(8) dUDP <=> dUTP. ATP + dUDP <=> ADP + dUTP (R02331, EC 2.7.4.6). Catalysed by nucleoside-diphosphate kinase: GU926_14810.

De novo pyrimidine biosynthesis, glutamine (+ PRPP) => UMP (module M00051, partly present):
(1) L-Glutamine => Carbamoyl phosphate. 2 ATP + L-Glutamine + HCO3- + H2O <=> 2 ADP + Orthophosphate + L-Glutamate + Carbamoyl phosphate (R00575, EC 6.3.5.5). Catalysed by carbamoyl-phosphate synthase large subunit: carB (GU926_13240); carbamoyl-phosphate synthase small subunit: carA (GU926_15470).
(2) Carbamoyl phosphate => N-Carbamoyl-L-aspartate. Carbamoyl phosphate + L-Aspartate <=> Orthophosphate + N-Carbamoyl-L-aspartate (R01397, EC 2.1.3.2). Catalysed by aspartate carbamoyltransferase catalytic subunit: GU926_07805.
(3) N-Carbamoyl-L-aspartate <=> (S)-Dihydroorotate. (S)-Dihydroorotate + H2O <=> N-Carbamoyl-L-aspartate (R01993, EC 3.5.2.3). Catalysed by dihydroorotase: GU926_09910, GU926_09810.
(4) (S)-Dihydroorotate <=> Orotate. (S)-Dihydroorotate + Quinone <=> Orotate + Hydroquinone (R01868, EC 1.3.5.2). Catalysed by dihydroorotate dehydrogenase: GU926_16105.
(5) Orotate + 5-Phospho-alpha-D-ribose 1-diphosphate <=> Orotidine 5'-phosphate. Orotidine 5'-phosphate + Diphosphate <=> Orotate + 5-Phospho-alpha-D-ribose 1-diphosphate (R01870, EC 2.4.2.10). Catalysed by orotate phosphoribosyltransferase: GU926_01485.
(6) Orotidine 5'-phosphate => UMP. Orotidine 5'-phosphate <=> UMP + CO2 (R00965, EC 4.1.1.23). Catalysed by orotidine-5'-phosphate decarboxylase: pyrF (GU926_16120).

Pyrimidine deoxyribonucleotide biosynthesis, UDP => dTTP (module M00938, partly present):
(1) UDP => dUDP. Reaction R02018 (GU926_11425, GU926_02475, GU926_11420), as in step 7 of module M00053.
(2) dUDP <=> dUTP. Reaction R02331 (GU926_14810), as in step 8 of module M00053.
(3) dUTP => dUMP. dUTP + H2O <=> dUMP + Diphosphate (R02100, EC 3.6.1.23). Catalysed by dUTP diphosphatase: GU926_13425.
(4) dUMP => dTMP. dUMP + 5,10-Methylenetetrahydrofolate <=> Dihydrofolate + dTMP (R02101, EC 2.1.1.45). Catalysed by thymidylate synthase: GU926_02790.
(5) dTMP => dTDP. Reaction R02094. No gene is listed for this step.
(6) dTDP <=> dTTP. ATP + dTDP <=> ADP + dTTP (R02093, EC 2.7.4.6). Catalysed by nucleoside-diphosphate kinase: GU926_14810.

Further reactions:
* 3-Oxopropanoate => 3-Hydroxypropanoate. 3-Hydroxypropanoate + NADP+ <=> 3-Oxopropanoate + NADPH + H+ (R09289, EC 1.1.1.-). Catalysed by 3-hydroxy acid dehydrogenase / malonic semialdehyde reductase: GU926_07465.
* Uracil => UMP. UMP + Diphosphate <=> Uracil + 5-Phospho-alpha-D-ribose 1-diphosphate (R00966, EC 2.4.2.9). Catalysed by uracil phosphoribosyltransferase: GU926_09930; pyrimidine operon attenuation protein / uracil phosphoribosyltransferase: pyrR (GU926_07800), GU926_16670.
* UMP => Uridine. UMP + H2O <=> Uridine + Orthophosphate (R00963, EC 3.1.3.5). Catalysed by 5'-nucleotidase: GU926_07320; 5'/3'-nucleotidase: surE (GU926_16320).
* Uridine => UMP. ATP + Uridine <=> ADP + UMP (R00964, EC 2.7.1.48). Catalysed by uridine kinase: GU926_16660.
* Uridine => UMP. UTP + Uridine <=> UDP + UMP (R00967). Catalysed by uridine kinase: GU926_16660.
* Uridine => UMP. GTP + Uridine <=> GDP + UMP (R00968, EC 2.7.1.48). Catalysed by uridine kinase: GU926_16660.
* Uridine => UMP. ITP + Uridine <=> IDP + UMP (R00970). Catalysed by uridine kinase: GU926_16660.
* Uridine <=> Uracil. Uridine + Orthophosphate <=> Uracil + alpha-D-Ribose 1-phosphate (R01876, EC 2.4.2.3). Catalysed by uridine phosphorylase: GU926_16145.
* Uridine => UMP. dGTP + Uridine <=> dGDP + UMP (R01880). Catalysed by uridine kinase: GU926_16660.
* Uridine => UMP. dTTP + Uridine <=> dTDP + UMP (R02097). Catalysed by uridine kinase: GU926_16660.
* Uridine => UMP. dCTP + Uridine <=> dCDP + UMP (R02327). Catalysed by uridine kinase: GU926_16660.
* Uridine => UMP. dUTP + Uridine <=> dUDP + UMP (R02332). Catalysed by uridine kinase: GU926_16660.
* dUMP => Deoxyuridine. dUMP + H2O <=> Deoxyuridine + Orthophosphate (R02102, EC 3.1.3.5). Catalysed by 5'-nucleotidase: GU926_07320; 5'/3'-nucleotidase: surE.
* Deoxyuridine => dUMP. ATP + Deoxyuridine <=> ADP + dUMP (R02099, EC 2.7.1.21). Catalysed by thymidine kinase: GU926_08750.
* Deoxyuridine <=> Uracil. Deoxyuridine + Orthophosphate <=> Uracil + 2-Deoxy-D-ribose 1-phosphate (R02484, EC 2.4.2.3). Catalysed by uridine phosphorylase: GU926_16145.
* dTMP => Thymidine. dTMP + H2O <=> Thymidine + Orthophosphate (R01569, EC 3.1.3.5). Catalysed by 5'-nucleotidase: GU926_07320; 5'/3'-nucleotidase: surE.
* Thymidine => dTMP. ATP + Thymidine <=> ADP + dTMP (R01567, EC 2.7.1.21). Catalysed by thymidine kinase: GU926_08750.
* dTTP => dTMP. dTTP + H2O <=> dTMP + Diphosphate (R11323, EC 3.6.1.-). Catalysed by nucleoside triphosphate pyrophosphatase: maf (GU926_02590).
* UTP => UMP. UTP + H2O <=> UMP + Diphosphate (R00662, EC 3.6.1.-). Catalysed by nucleoside triphosphate pyrophosphatase: maf.
* CTP => CMP. CTP + H2O <=> CMP + Diphosphate (R00515, EC 3.6.1.-). Catalysed by nucleoside triphosphate pyrophosphatase: maf.
* Cytosine => Uracil. Cytosine + H2O <=> Uracil + Ammonia (R00974, EC 3.5.4.1). Catalysed by cytosine/creatinine deaminase: GU926_16965.
* Cytidine => CMP. ATP + Cytidine <=> ADP + CMP (R00513, EC 2.7.1.48). Catalysed by uridine kinase: GU926_16660.
* CMP => Cytidine. CMP + H2O <=> Cytidine + Orthophosphate (R00511, EC 3.1.3.5). Catalysed by 5'-nucleotidase: GU926_07320; 5'/3'-nucleotidase: surE.
* Cytidine => CMP. UTP + Cytidine <=> UDP + CMP (R00516). Catalysed by uridine kinase: GU926_16660.
* CMP <=> CDP. ATP + CMP <=> ADP + CDP (R00512, EC 2.7.4.25). Catalysed by CMP/dCMP kinase: GU926_08950.
* dCMP => Deoxycytidine. dCMP + H2O <=> Deoxycytidine + Orthophosphate (R01664, EC 3.1.3.5). Catalysed by 5'-nucleotidase: GU926_07320; 5'/3'-nucleotidase: surE.
* Deoxycytidine => dCMP. ATP + Deoxycytidine <=> ADP + dCMP (R01666, EC 2.7.1.74). Catalysed by deoxyadenosine/deoxycytidine kinase: GU926_06750.
* dCMP <=> dCDP. ATP + dCMP <=> ADP + dCDP (R01665, EC 2.7.4.25). Catalysed by CMP/dCMP kinase: GU926_08950.
* 2'-Deoxy-5-hydroxymethylcytidine-5'-diphosphate => 2'-Deoxy-5-hydroxymethylcytidine-5'-triphosphate. 2'-Deoxy-5-hydroxymethylcytidine-5'-diphosphate + ATP <=> 2'-Deoxy-5-hydroxymethylcytidine-5'-triphosphate + ADP (R00139, EC 2.7.4.6). Catalysed by nucleoside-diphosphate kinase: GU926_14810.
* Deoxycytidine => Deoxyuridine. Deoxycytidine + H2O <=> Deoxyuridine + Ammonia (R02485, EC 3.5.4.5). Catalysed by cytidine deaminase: cdd (GU926_07445).
* dCTP => dUTP. dCTP + H2O <=> dUTP + Ammonia (R02325, EC 3.5.4.13). Catalysed by dCTP deaminase: GU926_01045.
* Cytidine => CMP. GTP + Cytidine <=> GDP + CMP (R00517, EC 2.7.1.48). Catalysed by uridine kinase: GU926_16660.
* Cytidine => CMP. dATP + Cytidine <=> dADP + CMP (R01548). Catalysed by uridine kinase: GU926_16660.
* Cytidine => Uridine. Cytidine + H2O <=> Uridine + Ammonia (R01878, EC 3.5.4.5). Catalysed by cytidine deaminase: cdd.
* Cytidine => CMP. dGTP + Cytidine <=> dGDP + CMP (R02091). Catalysed by uridine kinase: GU926_16660.
* Cytidine => CMP. dCTP + Cytidine <=> dCDP + CMP (R02371). Catalysed by uridine kinase: GU926_16660.
* Cytidine => CMP. dUTP + Cytidine <=> dUDP + CMP (R02372). Catalysed by uridine kinase: GU926_16660.
* 5-Methylcytosine => Thymine. 5-Methylcytosine + H2O <=> Thymine + Ammonia (R01411, EC 3.5.4.1). Catalysed by cytosine/creatinine deaminase: GU926_16965.
* 3'-UMP => Uridine. 3'-UMP + H2O <=> Uridine + Orthophosphate (R01877, EC 3.1.3.6). Catalysed by 5'/3'-nucleotidase: surE.
* 3'-CMP => Cytidine. 3'-CMP + H2O <=> Cytidine + Orthophosphate (R02370, EC 3.1.3.6). Catalysed by 5'/3'-nucleotidase: surE.

Modules complete in this genome:
* Pyrimidine ribonucleotide biosynthesis, UMP => UDP/UTP,CDP/CTP (M00052)
* Deoxyribonucleotide biosynthesis, ADP/GDP/CDP/UDP => dATP/dGTP/dCTP/dUTP (M00053)
